# One carbon pool by folate - Bartonella ancashensis
KEGG pathway banc00670
Organism: Bartonella ancashensis (Prokaryotes > Bacteria > Alphaproteobacteria > Bartonella)
Projected from a reference pathway through KEGG orthologs, so not all of it need apply to this organism.
Class: Metabolism > Metabolism of cofactors and vitamins

C1-unit interconversion, prokaryotes (module M00140, partly present):
Step 1: Tetrahydrofolate <=> 5,10-Methylenetetrahydrofolate. 5,10-Methylenetetrahydrofolate + Glycine + H2O <=> Tetrahydrofolate + L-Serine (R00945, EC 2.1.2.1). Catalysed by glycine hydroxymethyltransferase: PU02_1042.
Step 2: 5,10-Methylenetetrahydrofolate <=> 5,10-Methenyltetrahydrofolate. 5,10-Methylenetetrahydrofolate + NADP+ <=> 5,10-Methenyltetrahydrofolate + NADPH (R01220, EC 1.5.1.5). Catalysed by methylenetetrahydrofolate dehydrogenase (NADP+) / methenyltetrahydrofolate cyclohydrolase: PU02_0015.
Step 3: 5,10-Methenyltetrahydrofolate <=> 10-Formyltetrahydrofolate. 5,10-Methenyltetrahydrofolate + H2O <=> 10-Formyltetrahydrofolate + H+ (R01655, EC 3.5.4.9). Catalysed by methylenetetrahydrofolate dehydrogenase (NADP+) / methenyltetrahydrofolate cyclohydrolase: PU02_0015.
Step 4: 10-Formyltetrahydrofolate <=> Tetrahydrofolate. Reaction R00943. No gene is listed for this step.

Further reactions:
- Tetrahydrofolate <=> 5,10-Methylenetetrahydrofolate. [Protein]-S8-aminomethyldihydrolipoyllysine + Tetrahydrofolate <=> Dihydrolipoylprotein + 5,10-Methylenetetrahydrofolate + Ammonia (R04125, EC 2.1.2.10). Catalysed by glycine cleavage system T protein (aminomethyltransferase): PU02_0111.
- 5,10-Methylenetetrahydrofolate <=> Dihydrofolate. dUMP + 5,10-Methylenetetrahydrofolate <=> Dihydrofolate + dTMP (R02101, EC 2.1.1.45). Catalysed by thymidylate synthase: PU02_0827.
- Dihydrofolate <=> Tetrahydrofolate. Tetrahydrofolate + NAD+ <=> Dihydrofolate + NADH + H+ (R00936, EC 1.5.1.3). Catalysed by dihydrofolate reductase: PU02_0828.
- Dihydrofolate <=> Tetrahydrofolate. Tetrahydrofolate + NADP+ <=> Dihydrofolate + NADPH + H+ (R00939, EC 1.5.1.3). Catalysed by dihydrofolate reductase: PU02_0828.
- 5,10-Methenyltetrahydrofolate => Folinic acid. Folinic acid <=> 5,10-Methenyltetrahydrofolate + H2O (R02300, EC 2.1.2.10). Catalysed by glycine cleavage system T protein (aminomethyltransferase): PU02_0111.
- Folinic acid => 5,10-Methenyltetrahydrofolate. ATP + Folinic acid + H+ <=> ADP + Orthophosphate + 5,10-Methenyltetrahydrofolate (R02301, EC 6.3.3.2). Catalysed by 5-formyltetrahydrofolate cyclo-ligase: PU02_0271.
- 5,10-Methenyltetrahydrofolate => Tetrahydrofolate. 5'-Phosphoribosylglycinamide + 5,10-Methenyltetrahydrofolate + H2O <=> 5'-Phosphoribosyl-N-formylglycinamide + Tetrahydrofolate (R04326, EC 2.1.2.2). Catalysed by phosphoribosylglycinamide formyltransferase 1: PU02_1021.
- 10-Formyltetrahydrofolate => Tetrahydrofolate. L-Methionyl-tRNA + 10-Formyltetrahydrofolate <=> Tetrahydrofolate + N-Formylmethionyl-tRNA (R03940, EC 2.1.2.9). Catalysed by methionyl-tRNA formyltransferase: PU02_0516.
- 10-Formyltetrahydrofolate <=> Tetrahydrofolate. 10-Formyltetrahydrofolate + 5'-Phosphoribosylglycinamide <=> Tetrahydrofolate + 5'-Phosphoribosyl-N-formylglycinamide (R04325, EC 2.1.2.2). Catalysed by phosphoribosylglycinamide formyltransferase 1: PU02_1021.
- 10-Formyltetrahydrofolate <=> Tetrahydrofolate. 10-Formyltetrahydrofolate + 1-(5'-Phosphoribosyl)-5-amino-4-imidazolecarboxamide <=> Tetrahydrofolate + 1-(5'-Phosphoribosyl)-5-formamido-4-imidazolecarboxamide (R04560, EC 2.1.2.3). Catalysed by phosphoribosylaminoimidazolecarboxamide formyltransferase / IMP cyclohydrolase: PU02_0384.
- Folate => Tetrahydrofolate. Tetrahydrofolate + 2 NAD+ <=> Folate + 2 NADH + 2 H+ (R00937, EC 1.5.1.3). Catalysed by dihydrofolate reductase: PU02_0828.
- Folate => Tetrahydrofolate. Tetrahydrofolate + 2 NADP+ <=> Folate + 2 NADPH + 2 H+ (R00940, EC 1.5.1.3). Catalysed by dihydrofolate reductase: PU02_0828.
- Folate <=> Dihydrofolate. Dihydrofolate + NAD+ <=> Folate + NADH + H+ (R02235, EC 1.5.1.3). Catalysed by dihydrofolate reductase: PU02_0828.
- Folate <=> Dihydrofolate. Dihydrofolate + NADP+ <=> Folate + NADPH + H+ (R02236, EC 1.5.1.3). Catalysed by dihydrofolate reductase: PU02_0828.

Compounds on the reference map, across all species:
Tetrahydrofolate; 5,10-Methylenetetrahydrofolate; 10-Formyltetrahydrofolate; Dihydrofolate; 5-Methyltetrahydrofolate; 5,10-Methenyltetrahydrofolate; Folate; 5-Formiminotetrahydrofolate; Folinic acid

Modules complete in this genome:
- Glycine cleavage system (M00621)

Related pathways:
- Folate biosynthesis
